MapMan bin: Redox homeostasis > ascorbate-based redox regulation > ascorbate metabolism
Species: Solanum tuberosum
Database: MapMan bin assignment (Mercator4 v7, UniTato)
Identifier: 9.4.8
Parent bin: Redox homeostasis > ascorbate-based redox regulation
Child terms with annotated genes: Redox homeostasis > ascorbate-based redox regulation > ascorbate metabolism > L-galactose biosynthesis pathway (19); Redox homeostasis > ascorbate-based redox regulation > ascorbate metabolism > L-gulose and D-gluconorate biosynthesis pathways (5); 9 > 4 > 8 > 3 (2); 9 > 4 > 8 > 4 (4)

Redox homeostasis > ascorbate-based redox regulation > ascorbate metabolism > L-galactose biosynthesis pathway (19):
- LOC102601018 (inositol monophosphatase 2)
- Soltu.DM.01G036520
- Soltu.DM.01G045760
- Soltu.DM.02G007110
- Soltu.DM.02G025970
- Soltu.DM.02G026810
- Soltu.DM.03G006230
- Soltu.DM.03G012410
- Soltu.DM.04G009280
- Soltu.DM.05G019050
- Soltu.DM.05G019380
- Soltu.DM.06G009750
- Soltu.DM.06G017000
- Soltu.DM.06G028680
- Soltu.DM.08G005060
- Soltu.DM.09G001710
- Soltu.DM.09G025460
- Soltu.DM.10G027940
- Soltu.DM.11G000510

Redox homeostasis > ascorbate-based redox regulation > ascorbate metabolism > L-gulose and D-gluconorate biosynthesis pathways (5):
- Soltu.DM.04G010200
- Soltu.DM.04G012690
- Soltu.DM.08G017810
- Soltu.DM.09G000270
- Soltu.DM.09G008350

9 > 4 > 8 > 3 (2):
Soltu.DM.01G033730 Soltu.DM.09G013070

9 > 4 > 8 > 4 (4):
- Soltu.DM.11G018690
- Soltu.DM.04G021930
- Soltu.DM.01G005640
- Soltu.DM.04G022150
